# RNA processing > organelle machinery > post-transcriptional gene expression regulation > mitochondrial transcript stability factor (MTSF1)

Organism: Vanilla planifolia
Source: MapMan bin assignment (PLAZA 5.0)

Genes assigned to this bin (1):
- HPP92_007610

Identifier: 16.11.5.7
Parent bin: RNA processing > organelle machinery > post-transcriptional gene expression regulation
